Pathway: Streptomycin biosynthesis - Mycobacterium lepromatosis
KEGG pathway mlm00521
Organism: Mycobacterium lepromatosis (Prokaryotes > Bacteria > Actinomycetota > Mycobacterium)
Derived from the reference map by orthology, which does not show that the pathway is active here.
Class: Metabolism > Biosynthesis of other secondary metabolites

Streptomycin is an aminocyclitol-aminoglycoside antibiotic produced by Streptomyces griseus. Streptomycin consists of aminocyclitol (streptidine), 6-deoxyhexose (streptose), and N-methyl-L-glucosamine moieties, which are formed by independent biosynthetic pathways. All of the moieties are derived from D-glucose. The streptidine moiety is synthesized via myo-inositol, which is then oxidized at C-1 and transaminated to give scyllo-inosamine. After phosphorylation, the compound is transamidinated by arginine. The same procedure is repeated at the C-3 position. The streptose moiety is made from D-glucose via a dTDP-glucose pathway. The exact biosynthetic route for the N-methyl-L-glucosamine moiety is unknown, though the biosynthetic gene cluster have been proposed.

## dTDP-L-Rha biosynthesis, Glc-1P => dTDP-L-Rha (module M00793, complete in this genome)
1. D-Glucose 1-phosphate => dTDP-glucose. dTTP + D-Glucose 1-phosphate <=> Diphosphate + dTDP-glucose (R02328, EC 2.7.7.24). Catalysed by glucose-1-phosphate thymidylyltransferase: rfbA (MLPF_2761).
2. dTDP-glucose => dTDP-4-oxo-6-deoxy-D-glucose. dTDP-glucose <=> dTDP-4-oxo-6-deoxy-D-glucose + H2O (R06513, EC 4.2.1.46). Catalysed by dTDP-glucose 4,6-dehydratase: rmlB (MLPF_3277).
3. dTDP-4-oxo-6-deoxy-D-glucose <=> dTDP-4-dehydro-beta-L-rhamnose (R06514, EC 5.1.3.13). Catalysed by dTDP-4-dehydrorhamnose 3,5-epimerase: rfbC (MLPF_3276).
4. dTDP-4-dehydro-beta-L-rhamnose => dTDP-L-rhamnose. dTDP-L-rhamnose + NADP+ <=> dTDP-4-dehydro-beta-L-rhamnose + NADPH + H+ (R02777, EC 1.1.1.133). Catalysed by dTDP-4-dehydrorhamnose reductase: rfbD (MLPF_1187).

## Further reactions
  D-Glucose 6-phosphate <=> 1D-myo-Inositol 3-phosphate (R07324, EC 5.5.1.4). Catalysed by myo-inositol-1-phosphate synthase: ino (MLPF_0592), ino (MLPF_3405).
  1D-myo-Inositol 3-phosphate => myo-Inositol. 1D-myo-Inositol 3-phosphate + H2O <=> myo-Inositol + Orthophosphate (R01187, EC 3.1.3.25). Catalysed by myo-inositol-1(or 4)-monophosphatase: impA (MLPF_1797), MLPF_2029.

## Compounds on the reference map, across all species
D-Glucose; D-Glucose 6-phosphate; D-Glucose 1-phosphate; myo-Inositol; Streptomycin; dTDP-4-dehydro-beta-L-rhamnose; 2,4,6/3,5-Pentahydroxycyclohexanone; dTDP-glucose; Streptidine 6-phosphate; Streptomycin 6-phosphate; 1-Amino-1-deoxy-scyllo-inositol; Dihydrostreptomycin 6-phosphate; 1-Amino-1-deoxy-scyllo-inositol 4-phosphate; 1-Guanidino-1-deoxy-scyllo-inositol 4-phosphate; 1D-1-Guanidino-3-amino-1,3-dideoxy-scyllo-inositol; dTDP-L-rhamnose; dTDP-L-dihydrostreptose; 1D-myo-Inositol 3-phosphate; 1-Guanidino-1-deoxy-scyllo-inositol; 1D-1-Guanidino-1-deoxy-3-dehydro-scyllo-inositol; O-(1->4)-alpha-L-Dihydrostreptosyl-streptidine 6-phosphate; NDP-N-methyl-L-glucosamine; N1-Amidinostreptamine 6-phosphate; dTDP-4-oxo-6-deoxy-D-glucose

## Modules complete in this genome
  dTDP-L-Rha biosynthesis, Glc-1P => dTDP-L-Rha (M00793)

## Related pathways
  Polyketide sugar unit biosynthesis
